Methylglyoxal degradation in Marinobacter lipolyticus SM19

Class: Secondary metabolite metabolism. Proteins placed by automatic annotation (unreviewed entries).

Sub-pathway: (R)-lactate from methylglyoxal
Step 1 of 2: lactoylglutathione lyase (EC 4.4.1.5). Genes: MARLIPOL_03320 (R8B359)
  (R)-S-lactoylglutathione = methylglyoxal + glutathione [RHEA:19069]
Step 2 of 2: hydroxyacylglutathione hydrolase (EC 3.1.2.6). Genes: gloB (MARLIPOL_07829, R8B225)
  an S-(2-hydroxyacyl)glutathione + H2O = a 2-hydroxy carboxylate + glutathione + H(+) [RHEA:21864]
